16bestgem Nannochloropsis gaditana: aerobic respiration II (cytochrome c) (yeast)
Organism: Microchloropsis gaditana
4 reactions and 51 genes.

- a ubiquinol [cytosol] + 2 an oxidized c-type cytochrome [extracellular] → 2 H+ [extracellular] + a ubiquinone [cytosol] + 2 a reduced c-type cytochrome [extracellular]. 1.10.2.2-RXN, encoded by (Naga_100191g15) or (Naga_100021g47) or (Naga_100002g111) or (Naga_100089g7) or (petD [Naga_1Chloroplast57]) or (Naga_100002g30) or (Naga_100003g161) or (Naga_100051g28) or (cob [Naga_1Mitochondrion28] and petB [Naga_1Chloroplast42] and petD [Naga_1Chloroplast57]).
- 8 H+ [cytosol] + dioxygen [cytosol] + 4 a reduced c-type cytochrome [extracellular] → 4 H+ [extracellular] + 2 H2O [cytosol] + 4 an oxidized c-type cytochrome [extracellular]. cytochrome c oxidase subunit I, encoded by (Naga_100008g44) or (Naga_100027g31) or (cox2 [Naga_1Mitochondrion24]) or (cox3 [Naga_1Mitochondrion29]) or (Naga_100807g6) or (cox1 [Naga_1Mitochondrion7] and cox1 [Naga_1Mitochondrion25]) or (Naga_100001g147).
- a ubiquinone + NADH + H+ → a ubiquinol + NAD+ in the cytosol. NADH dehydrogenase (ubiquinone-8 ), encoded by (Naga_100002g104) or (Naga_100060g15) or (Naga_101207g1) or (Naga_100230g8) or (Naga_100323g5) or (Naga_100444g3) or (Naga_100133g10) or (Naga_100003g74) or (Naga_100729g2 and Naga_100729g3 and Naga_100008g100 and Naga_100050g20) or (Naga_100050g13) or (Naga_100007g87) or (nd2 [Naga_1Mitochondrion8]) or (nd3 [Naga_1Mitochondrion16]) or (nd1 [Naga_1Mitochondrion26]) or (Naga_100210g4) or (Naga_103701g1 and nd9 [Naga_1Mitochondrion5]) or (Naga_100012g27) or (Naga_100729g2 and Naga_100729g3) or (Naga_100008g100) or (Naga_100050g20) or (Naga_100118g7) or (nd7 [Naga_1Mitochondrion1]) or (Naga_103701g1) or (nd4 [Naga_1Mitochondrion22]) or (Naga_101574g1) or (Naga_100108g20) or (Naga_100003g108) or (Naga_101280g1).
- a ubiquinone + succinate → a ubiquinol + fumarate in the cytosol. succinate dehydrogenase subunit 4, encoded by (Naga_100305g3) or (Naga_100024g37) or (Naga_100319g6) or (Naga_100001g42) or (Naga_100015g37) or (Naga_100997g3).

Genes: Naga_100191g15, Naga_100021g47, Naga_100002g111, Naga_100089g7, petD, Naga_100002g30, Naga_100003g161, Naga_100051g28, cob, petB, Naga_100008g44, Naga_100027g31, cox2, cox3, Naga_100807g6, cox1, Naga_100001g147, Naga_100002g104, Naga_100060g15, Naga_101207g1, Naga_100230g8, Naga_100323g5, Naga_100444g3, Naga_100133g10, Naga_100003g74, Naga_100729g2, Naga_100729g3, Naga_100008g100, Naga_100050g20, Naga_100050g13, Naga_100007g87, nd2, nd3, nd1, Naga_100210g4, Naga_103701g1, nd9, Naga_100012g27, Naga_100118g7, nd7, nd4, Naga_101574g1, Naga_100108g20, Naga_100003g108, Naga_101280g1, Naga_100305g3, Naga_100024g37, Naga_100319g6, Naga_100001g42, Naga_100015g37, Naga_100997g3